C4 photosynthetic carbon assimilation cycle, NADP-ME type

Organism: Phaseolus vulgaris
Source: CommonbeanCyc enzyme list, placed on PMN pathways by enzyme name (computationally predicted pathway/genome database)

Reactions in order:
1. pyruvate + phosphate + ATP <=> H+ + phosphoenolpyruvate + AMP + diphosphate (EC 2.7.9.1; PYRUVATEORTHOPHOSPHATE-DIKINASE-RXN)
   enzyme: pyruvate phosphate dikinase, encoded by Phvul.003G098200
   follows step 6, 5
2. phosphoenolpyruvate + hydrogen carbonate => phosphate + oxaloacetate (EC 4.1.1.31; PEPCARBOX-RXN)
   enzyme: phosphoenolpyruvate carboxylase, encoded by Phvul.011G160200, Phvul.005G066400, Phvul.005G132900, Phvul.003G024800, Phvul.005G095300, Phvul.011G130400, Phvul.007G101300
3. H+ + NADPH + oxaloacetate <=> (S)-malate + NADP+ (EC 1.1.1.82; MALATE-DEHYDROGENASE-NADP+-RXN)
   enzyme: malate dehydrogenase (NADP), encoded by Phvul.002G309600, Phvul.005G166400, Phvul.007G140600, Phvul.010G145500, Phvul.004G103100, Phvul.004G170800, Phvul.009G111500
4. (S)-malate => (S)-malate [out] (TRANS-RXN-374)
   no enzyme is linked to this step in the database
5. (S)-malate + NADP+ => pyruvate + CO2 + NADPH (EC 1.1.1.40; MALIC-NADP-RXN)
   enzyme: malate dehydrogenase, encoded by Phvul.011G159000, Phvul.002G309600, Phvul.005G166400, Phvul.010G094700, Phvul.010G041000, Phvul.010G055700, Phvul.007G273500, Phvul.007G140600, Phvul.002G216800, Phvul.008G068700, Phvul.010G145500, Phvul.004G170800, Phvul.009G111500, Phvul.003G189700
   follows step 3
6. pyruvate [in] => pyruvate [out] (TRANS-RXN0-570; location: inner membrane (sensu Gram-negative Bacteria))
   no enzyme is linked to this step in the database
7. hydrogen carbonate + H+ <=> CO2 + H2O (EC 4.2.1.1; RXN0-5224)
   enzyme: carbonic anhydrase, encoded by Phvul.005G133000, Phvul.007G151300, Phvul.002G071200, Phvul.007G152600, Phvul.004G013500, Phvul.010G069300, Phvul.001G180900, Phvul.005G133400, Phvul.001G129100, Phvul.003G060400, Phvul.009G178900, Phvul.008G181400, Phvul.011G081900, Phvul.006G202600, Phvul.007G151500

Genes (38): Phvul.003G098200, Phvul.011G160200, Phvul.005G066400, Phvul.005G132900, Phvul.003G024800, Phvul.005G095300, Phvul.011G130400, Phvul.007G101300, Phvul.002G309600, Phvul.005G166400, Phvul.007G140600, Phvul.010G145500, Phvul.004G103100, Phvul.004G170800, Phvul.009G111500, Phvul.011G159000, Phvul.010G094700, Phvul.010G041000, Phvul.010G055700, Phvul.007G273500, Phvul.002G216800, Phvul.008G068700, Phvul.003G189700, Phvul.005G133000, Phvul.007G151300, Phvul.002G071200, Phvul.007G152600, Phvul.004G013500, Phvul.010G069300, Phvul.001G180900, Phvul.005G133400, Phvul.001G129100, Phvul.003G060400, Phvul.009G178900, Phvul.008G181400, Phvul.011G081900, Phvul.006G202600, Phvul.007G151500

Identifier: PWY-241
Synonyms: PCA cycle; C4 photosynthesis
Pathway class: Photosynthesis
Expected taxonomic range: Embryophyta
Evidence in the reference record: computational

Summary (from the reference record of this pathway):
RUBISCO (ribulose bisphosphate carboxylase/oxygenase) has both carboxylase (photosynthetic CO2 fixation) and oxygenase (photorespiration) activity. The carboxylase activity requires high CO2/O2 ratio to fix CO2, whereas the oxygenase activity acts at a decreased CO2/O2 ratio. At the time of RUBISCO's first evolution, atmospheric CO2 concentration was very high and favored carboxylase activity. However, later in evolution, atmospheric O2 began to rise and RUBISCO oxygenase activity increased while carboxylase activity decreased. At current CO2 levels, photorespiration can reduce photosynthesis by more than 40%. C4 plants have evolved to response to lowered CO2 level. The C4 photosynthetic carbon assimilation cycle transports CO2 from mesophyll cells to bundle sheath cells via C4 acids and generates a much higher concentration of CO2 in the bundle sheath cells. The result is a suppression of photorespiration and the maximization of photosynthesis. There are three variations of the C4 photosynthetic carbon assimilation cycle. Here the presented one is the so-called NADP-ME (NADP-malic enzyme) variant, found in major C4 crops such as maize, sorghum, and sugar cane.
